Pathway: Fatty acid biosynthesis - Caloenas nicobarica (Nicobar pigeon)
KEGG pathway cnic00061
Organism: Caloenas nicobarica (Nicobar pigeon) (Eukaryotes > Animals > Birds > other Neoaves)
Projected from a reference pathway through KEGG orthologs, so not all of it need apply to this organism.
Only part of this genome's gene assignments is listed here.
Class: Metabolism > Lipid metabolism

[Fatty acid biosynthesis, elongation (module M00083, complete in this genome)]
Step 1: Acetyl-[acyl-carrier protein] + Malonyl-[acyl-carrier protein] => Acetoacetyl-[acp]. Acetyl-[acyl-carrier protein] + Malonyl-[acyl-carrier protein] <=> Acetoacetyl-[acp] + CO2 + Acyl-carrier protein (R04355, EC 2.3.1.179, 2.3.1.85). Catalysed by fatty acid synthase, animal type: FASN (135996026); 3-oxoacyl-[acyl-carrier-protein] synthase II: OXSM (135985653).
Step 2: Acetoacetyl-[acp] <=> (3R)-3-Hydroxybutanoyl-[acyl-carrier protein]. (3R)-3-Hydroxybutanoyl-[acyl-carrier protein] + NADP+ <=> Acetoacetyl-[acp] + NADPH + H+ (R04533, EC 2.3.1.85, 1.1.1.-). Catalysed by fatty acid synthase, animal type: FASN; carbonyl reductase 4 / 3-oxoacyl-[acyl-carrier protein] reductase beta subunit: CBR4 (135988133).
Step 3: (3R)-3-Hydroxybutanoyl-[acyl-carrier protein] <=> But-2-enoyl-[acyl-carrier protein]. (3R)-3-Hydroxybutanoyl-[acyl-carrier protein] <=> But-2-enoyl-[acyl-carrier protein] + H2O (R04428, EC 2.3.1.85, 4.2.1.-). Catalysed by fatty acid synthase, animal type: FASN; 3-hydroxyacyl-thioester dehydratase, animal type: HTD2 (135993052).
Step 4: But-2-enoyl-[acyl-carrier protein] <=> Butyryl-[acp]. Butyryl-[acp] + NADP+ <=> But-2-enoyl-[acyl-carrier protein] + NADPH + H+ (R04430, EC 2.3.1.85, 1.3.1.-). Catalysed by fatty acid synthase, animal type: FASN; mitochondrial enoyl-[acyl-carrier protein] reductase / trans-2-enoyl-CoA reductase: MECR (135997755).
Step 5: Butyryl-[acp] + Malonyl-[acyl-carrier protein] => 3-Oxohexanoyl-[acp]. Butyryl-[acp] + Malonyl-[acyl-carrier protein] <=> 3-Oxohexanoyl-[acp] + CO2 + Acyl-carrier protein (R04952, EC 2.3.1.179, 2.3.1.85). Catalysed by fatty acid synthase, animal type: FASN; 3-oxoacyl-[acyl-carrier-protein] synthase II: OXSM.
Step 6: 3-Oxohexanoyl-[acp] <=> (3R)-3-Hydroxyhexanoyl-[acyl-carrier protein]. (3R)-3-Hydroxyhexanoyl-[acyl-carrier protein] + NADP+ <=> 3-Oxohexanoyl-[acp] + NADPH + H+ (R04953, EC 2.3.1.85, 1.1.1.-). Catalysed by fatty acid synthase, animal type: FASN; carbonyl reductase 4 / 3-oxoacyl-[acyl-carrier protein] reductase beta subunit: CBR4.
Step 7: (3R)-3-Hydroxyhexanoyl-[acyl-carrier protein] <=> trans-Hex-2-enoyl-[acp]. (3R)-3-Hydroxyhexanoyl-[acyl-carrier protein] <=> trans-Hex-2-enoyl-[acp] + H2O (R04954, EC 2.3.1.85, 4.2.1.-). Catalysed by fatty acid synthase, animal type: FASN; 3-hydroxyacyl-thioester dehydratase, animal type: HTD2.
Step 8: trans-Hex-2-enoyl-[acp] <=> Hexanoyl-[acp]. Hexanoyl-[acp] + NADP+ <=> trans-Hex-2-enoyl-[acp] + NADPH + H+ (R04956, EC 2.3.1.85, 1.3.1.-). Catalysed by fatty acid synthase, animal type: FASN; mitochondrial enoyl-[acyl-carrier protein] reductase / trans-2-enoyl-CoA reductase: MECR.
Step 9: Hexanoyl-[acp] + Malonyl-[acyl-carrier protein] => 3-Oxooctanoyl-[acp]. Hexanoyl-[acp] + Malonyl-[acyl-carrier protein] <=> 3-Oxooctanoyl-[acp] + CO2 + Acyl-carrier protein (R04957, EC 2.3.1.179, 2.3.1.85). Catalysed by fatty acid synthase, animal type: FASN; 3-oxoacyl-[acyl-carrier-protein] synthase II: OXSM.
Step 10: 3-Oxooctanoyl-[acp] <=> (3R)-3-Hydroxyoctanoyl-[acyl-carrier protein]. (3R)-3-Hydroxyoctanoyl-[acyl-carrier protein] + NADP+ <=> 3-Oxooctanoyl-[acp] + NADPH + H+ (R04536, EC 2.3.1.85, 1.1.1.-). Catalysed by fatty acid synthase, animal type: FASN; carbonyl reductase 4 / 3-oxoacyl-[acyl-carrier protein] reductase beta subunit: CBR4.
Step 11: (3R)-3-Hydroxyoctanoyl-[acyl-carrier protein] <=> trans-Oct-2-enoyl-[acp]. (3R)-3-Hydroxyoctanoyl-[acyl-carrier protein] <=> trans-Oct-2-enoyl-[acp] + H2O (R04537, EC 2.3.1.85, 4.2.1.-). Catalysed by fatty acid synthase, animal type: FASN; 3-hydroxyacyl-thioester dehydratase, animal type: HTD2.
Step 12: trans-Oct-2-enoyl-[acp] <=> Octanoyl-[acp]. Octanoyl-[acp] + NADP+ <=> trans-Oct-2-enoyl-[acp] + NADPH + H+ (R04959, EC 2.3.1.85, 1.3.1.-). Catalysed by fatty acid synthase, animal type: FASN; mitochondrial enoyl-[acyl-carrier protein] reductase / trans-2-enoyl-CoA reductase: MECR.
Step 13: Octanoyl-[acp] + Malonyl-[acyl-carrier protein] => 3-Oxodecanoyl-[acp]. Octanoyl-[acp] + Malonyl-[acyl-carrier protein] <=> 3-Oxodecanoyl-[acp] + CO2 + Acyl-carrier protein (R04960, EC 2.3.1.179, 2.3.1.85). Catalysed by fatty acid synthase, animal type: FASN; 3-oxoacyl-[acyl-carrier-protein] synthase II: OXSM.
Step 14: 3-Oxodecanoyl-[acp] <=> (3R)-3-Hydroxydecanoyl-[acyl-carrier protein]. (3R)-3-Hydroxydecanoyl-[acyl-carrier protein] + NADP+ <=> 3-Oxodecanoyl-[acp] + NADPH (R04534, EC 2.3.1.85, 1.1.1.-). Catalysed by fatty acid synthase, animal type: FASN; carbonyl reductase 4 / 3-oxoacyl-[acyl-carrier protein] reductase beta subunit: CBR4.
Step 15: (3R)-3-Hydroxydecanoyl-[acyl-carrier protein] <=> trans-Dec-2-enoyl-[acp]. (3R)-3-Hydroxydecanoyl-[acyl-carrier protein] <=> trans-Dec-2-enoyl-[acp] + H2O (R04535, EC 2.3.1.85, 4.2.1.-). Catalysed by fatty acid synthase, animal type: FASN; 3-hydroxyacyl-thioester dehydratase, animal type: HTD2.
Step 16: trans-Dec-2-enoyl-[acp] <=> Decanoyl-[acp]. Decanoyl-[acp] + NADP+ <=> trans-Dec-2-enoyl-[acp] + NADPH + H+ (R04962, EC 2.3.1.85, 1.3.1.-). Catalysed by fatty acid synthase, animal type: FASN; mitochondrial enoyl-[acyl-carrier protein] reductase / trans-2-enoyl-CoA reductase: MECR.
Step 17: Decanoyl-[acp] + Malonyl-[acyl-carrier protein] => 3-Oxododecanoyl-[acp]. Decanoyl-[acp] + Malonyl-[acyl-carrier protein] <=> 3-Oxododecanoyl-[acp] + CO2 + Acyl-carrier protein (R04963, EC 2.3.1.179, 2.3.1.85). Catalysed by fatty acid synthase, animal type: FASN; 3-oxoacyl-[acyl-carrier-protein] synthase II: OXSM.
Step 18: 3-Oxododecanoyl-[acp] <=> (3R)-3-Hydroxydodecanoyl-[acyl-carrier protein]. (3R)-3-Hydroxydodecanoyl-[acyl-carrier protein] + NADP+ <=> 3-Oxododecanoyl-[acp] + NADPH + H+ (R04964, EC 2.3.1.85, 1.1.1.-). Catalysed by fatty acid synthase, animal type: FASN; carbonyl reductase 4 / 3-oxoacyl-[acyl-carrier protein] reductase beta subunit: CBR4.
Step 19: (3R)-3-Hydroxydodecanoyl-[acyl-carrier protein] <=> trans-Dodec-2-enoyl-[acp]. (3R)-3-Hydroxydodecanoyl-[acyl-carrier protein] <=> trans-Dodec-2-enoyl-[acp] + H2O (R04965, EC 2.3.1.85, 4.2.1.-). Catalysed by fatty acid synthase, animal type: FASN; 3-hydroxyacyl-thioester dehydratase, animal type: HTD2.
Step 20: trans-Dodec-2-enoyl-[acp] <=> Dodecanoyl-[acyl-carrier protein]. Dodecanoyl-[acyl-carrier protein] + NADP+ <=> trans-Dodec-2-enoyl-[acp] + NADPH + H+ (R04725, EC 2.3.1.85, 1.3.1.-). Catalysed by fatty acid synthase, animal type: FASN; mitochondrial enoyl-[acyl-carrier protein] reductase / trans-2-enoyl-CoA reductase: MECR.
Step 21: Dodecanoyl-[acyl-carrier protein] + Malonyl-[acyl-carrier protein] => 3-Oxotetradecanoyl-[acp]. Dodecanoyl-[acyl-carrier protein] + Malonyl-[acyl-carrier protein] <=> 3-Oxotetradecanoyl-[acp] + CO2 + Acyl-carrier protein (R04726, EC 2.3.1.179, 2.3.1.85). Catalysed by fatty acid synthase, animal type: FASN; 3-oxoacyl-[acyl-carrier-protein] synthase II: OXSM.
Step 22: 3-Oxotetradecanoyl-[acp] <=> (3R)-3-Hydroxytetradecanoyl-[acyl-carrier protein]. (3R)-3-Hydroxytetradecanoyl-[acyl-carrier protein] + NADP+ <=> 3-Oxotetradecanoyl-[acp] + NADPH + H+ (R04566, EC 2.3.1.85, 1.1.1.-). Catalysed by fatty acid synthase, animal type: FASN; carbonyl reductase 4 / 3-oxoacyl-[acyl-carrier protein] reductase beta subunit: CBR4.
Step 23: (3R)-3-Hydroxytetradecanoyl-[acyl-carrier protein] <=> trans-Tetradec-2-enoyl-[acp]. (3R)-3-Hydroxytetradecanoyl-[acyl-carrier protein] <=> trans-Tetradec-2-enoyl-[acp] + H2O (R04568, EC 2.3.1.85, 4.2.1.-). Catalysed by fatty acid synthase, animal type: FASN; 3-hydroxyacyl-thioester dehydratase, animal type: HTD2.
Step 24: trans-Tetradec-2-enoyl-[acp] <=> Tetradecanoyl-[acp]. Tetradecanoyl-[acp] + NADP+ <=> trans-Tetradec-2-enoyl-[acp] + NADPH + H+ (R04967, EC 2.3.1.85, 1.3.1.-). Catalysed by fatty acid synthase, animal type: FASN; mitochondrial enoyl-[acyl-carrier protein] reductase / trans-2-enoyl-CoA reductase: MECR.
Step 25: Tetradecanoyl-[acp] + Malonyl-[acyl-carrier protein] => 3-Oxohexadecanoyl-[acp]. Tetradecanoyl-[acp] + Malonyl-[acyl-carrier protein] <=> 3-Oxohexadecanoyl-[acp] + CO2 + Acyl-carrier protein (R04968, EC 2.3.1.179, 2.3.1.85). Catalysed by fatty acid synthase, animal type: FASN; 3-oxoacyl-[acyl-carrier-protein] synthase II: OXSM.
Step 26: 3-Oxohexadecanoyl-[acp] <=> (3R)-3-Hydroxypalmitoyl-[acyl-carrier protein]. (3R)-3-Hydroxypalmitoyl-[acyl-carrier protein] + NADP+ <=> 3-Oxohexadecanoyl-[acp] + NADPH + H+ (R04543, EC 2.3.1.85, 1.1.1.-). Catalysed by fatty acid synthase, animal type: FASN; carbonyl reductase 4 / 3-oxoacyl-[acyl-carrier protein] reductase beta subunit: CBR4.
Step 27: (3R)-3-Hydroxypalmitoyl-[acyl-carrier protein] <=> trans-Hexadec-2-enoyl-[acp]. (3R)-3-Hydroxypalmitoyl-[acyl-carrier protein] <=> trans-Hexadec-2-enoyl-[acp] + H2O (R04544, EC 2.3.1.85, 4.2.1.-). Catalysed by fatty acid synthase, animal type: FASN; 3-hydroxyacyl-thioester dehydratase, animal type: HTD2.
Step 28: trans-Hexadec-2-enoyl-[acp] <=> Hexadecanoyl-[acp]. Hexadecanoyl-[acp] + NADP+ <=> trans-Hexadec-2-enoyl-[acp] + NADPH + H+ (R04970, EC 2.3.1.85, 1.3.1.-). Catalysed by fatty acid synthase, animal type: FASN; mitochondrial enoyl-[acyl-carrier protein] reductase / trans-2-enoyl-CoA reductase: MECR.

[Fatty acid biosynthesis, initiation (module M00082, complete in this genome)]
Step 1: Acetyl-CoA <=> Malonyl-CoA. ATP + Acetyl-CoA + HCO3- <=> ADP + Orthophosphate + Malonyl-CoA (R00742, EC 6.4.1.2). Catalysed by acetyl-CoA carboxylase / biotin carboxylase 2: ACACB (135995126); acetyl-CoA carboxylase / biotin carboxylase 1: ACACA (135995523).
Step 2: Malonyl-CoA => Malonyl-[acyl-carrier protein]. Malonyl-CoA + Acyl-carrier protein <=> CoA + Malonyl-[acyl-carrier protein] (R01626, EC 2.3.1.39, 2.3.1.85). Catalysed by [acyl-carrier-protein] S-malonyltransferase: MCAT (135993120); fatty acid synthase, animal type: FASN.
Step 3: From the substrate of step 1: Acetyl-CoA => Acetyl-[acyl-carrier protein]. Acetyl-CoA + Acyl-carrier protein <=> CoA + Acetyl-[acyl-carrier protein] (R01624, EC 2.3.1.85). Catalysed by fatty acid synthase, animal type: FASN.
Step 4: Acetyl-[acyl-carrier protein] + Malonyl-[acyl-carrier protein] => Acetoacetyl-[acp]. Reaction R04355 (FASN, OXSM), as in step 1 of module M00083.

[Further reactions]
- Hexadecanoic acid => Palmitoyl-CoA. ATP + Hexadecanoic acid + CoA <=> AMP + Palmitoyl-CoA + Diphosphate (R01280, EC 6.2.1.3). Catalysed by long-chain-fatty-acid---CoA ligase: ACSL1 (135988687), ACSL5 (135990660), ACSL3 (135991636), ACSL4 (135993307), ACSL6 (135993775); long-chain-fatty-acid---CoA ligase: ACSBG1 (135992733), ACSBG2 (135999065).
- Acyl-[acyl-carrier protein] + Malonyl-[acyl-carrier protein] => 3-Oxoacyl-[acyl-carrier protein]. Acyl-[acyl-carrier protein] + Malonyl-[acyl-carrier protein] <=> 3-Oxoacyl-[acyl-carrier protein] + CO2 + Acyl-carrier protein (R02768, EC 2.3.1.179). Catalysed by 3-oxoacyl-[acyl-carrier-protein] synthase II: OXSM.
- 3-Oxoacyl-[acyl-carrier protein] <=> (3R)-3-Hydroxyacyl-[acyl-carrier protein]. (3R)-3-Hydroxyacyl-[acyl-carrier protein] + NADP+ <=> 3-Oxoacyl-[acyl-carrier protein] + NADPH + H+ (R02767, EC 1.1.1.-). Catalysed by carbonyl reductase 4 / 3-oxoacyl-[acyl-carrier protein] reductase beta subunit: CBR4.
- (3R)-3-Hydroxyacyl-[acyl-carrier protein] <=> trans-2,3-Dehydroacyl-[acyl-carrier protein]. (3R)-3-Hydroxyacyl-[acyl-carrier protein] <=> trans-2,3-Dehydroacyl-[acyl-carrier protein] + H2O (R10208, EC 4.2.1.-). Catalysed by 3-hydroxyacyl-thioester dehydratase, animal type: HTD2.
- trans-2,3-Dehydroacyl-[acyl-carrier protein] <=> Acyl-[acyl-carrier protein]. Acyl-[acyl-carrier protein] + NADP+ <=> trans-2,3-Dehydroacyl-[acyl-carrier protein] + NADPH + H+ (R01404, EC 1.3.1.-). Catalysed by fatty acid synthase, animal type: FASN; mitochondrial enoyl-[acyl-carrier protein] reductase / trans-2-enoyl-CoA reductase: MECR.
- Hexadecanoyl-[acp] + Malonyl-[acyl-carrier protein] => 3-Oxostearoyl-[acp]. Hexadecanoyl-[acp] + Malonyl-[acyl-carrier protein] <=> 3-Oxostearoyl-[acp] + Acyl-carrier protein + CO2 (R07762, EC 2.3.1.179). Catalysed by 3-oxoacyl-[acyl-carrier-protein] synthase II: OXSM.
- Octanoyl-[acp] => Octanoic acid. Octanoyl-[acp] + H2O <=> Acyl-carrier protein + Octanoic acid (R08157, EC 3.1.2.21). Catalysed by medium-chain acyl-[acyl-carrier-protein] hydrolase: OLAH (135985605).
- Decanoyl-[acp] => Decanoic acid. Decanoyl-[acp] + H2O <=> Acyl-carrier protein + Decanoic acid (R08158, EC 3.1.2.21). Catalysed by medium-chain acyl-[acyl-carrier-protein] hydrolase: OLAH.
- Dodecanoyl-[acyl-carrier protein] => Dodecanoic acid. Dodecanoyl-[acyl-carrier protein] + H2O <=> Acyl-carrier protein + Dodecanoic acid (R04014, EC 3.1.2.21). Catalysed by medium-chain acyl-[acyl-carrier-protein] hydrolase: OLAH.
- Tetradecanoyl-[acp] => Tetradecanoic acid. Tetradecanoyl-[acp] + H2O <=> Acyl-carrier protein + Tetradecanoic acid (R08159, EC 3.1.2.14). Catalysed by fatty acid synthase, animal type: FASN.
- Hexadecanoyl-[acp] => Hexadecanoic acid. Hexadecanoyl-[acp] + H2O <=> Acyl-carrier protein + Hexadecanoic acid (R01706, EC 2.3.1.85). Catalysed by fatty acid synthase, animal type: FASN.
- Malonyl-CoA + Acetyl-CoA => Long-chain fatty acid. Acetyl-CoA + n Malonyl-CoA + 2n NADPH + 2n H+ <=> Long-chain fatty acid + n CO2 + 2n NADP+ + (n+1) CoA + n H2O (R05188, EC 2.3.1.85). Catalysed by fatty acid synthase, animal type: FASN.
- Long-chain fatty acid => Long-chain acyl-CoA. ATP + Long-chain fatty acid + CoA <=> AMP + Diphosphate + Long-chain acyl-CoA (R00390, EC 6.2.1.3). Catalysed by long-chain-fatty-acid---CoA ligase: ACSL1, ACSL5, ACSL3, ACSL4, ACSL6; long-chain-fatty-acid---CoA ligase: ACSBG1, ACSBG2.
- Malonate => Malonyl-CoA. ATP + Malonate + CoA <=> AMP + Diphosphate + Malonyl-CoA (R12300, EC 6.2.1.76, 6.2.1.-). Catalysed by malonyl-CoA/methylmalonyl-CoA synthetase: ACSF3 (135991837).
- Long-chain acyl-[acyl-carrier protein] => Long-chain fatty acid. Long-chain acyl-[acyl-carrier protein] + H2O <=> Acyl-carrier protein + Long-chain fatty acid (R12329, EC 3.1.2.21). Catalysed by medium-chain acyl-[acyl-carrier-protein] hydrolase: OLAH.

[Other genes on the map]
- HSD17B8 (136000837): 17beta-estradiol 17-dehydrogenase / 3alpha(17beta)-hydroxysteroid dehydrogenase (NAD+) / 3-oxoacyl-[acyl-carrier protein] reductase alpha subunit [K13370; EC 1.1.1.62, 1.1.1.239]

[Modules complete in this genome]
- beta-Oxidation, acyl-CoA synthesis (M00086)
- Fatty acid biosynthesis, initiation (M00082)
- Fatty acid biosynthesis, elongation (M00083)
- Fatty acid biosynthesis in mitochondria, animals (M00873)
